L-histidine biosynthesis in Algoriphagus chordae

Class: Amino-acid biosynthesis. Proteins placed by automatic annotation (unreviewed entries).

Sub-pathway: L-histidine from 5-phospho-alpha-D-ribose 1-diphosphate
Step 1 of 9: ATP phosphoribosyltransferase (EC 2.4.2.17). Genes: hisG (LV85_01146, A0A2W7R200)
  1-(5-phospho-beta-D-ribosyl)-ATP + diphosphate = 5-phospho-alpha-D-ribose 1-diphosphate + ATP [RHEA:18473]
Step 3 of 9: phosphoribosyl-AMP cyclohydrolase (EC 3.5.4.19); phosphoribosyl-ATP diphosphatase (EC 3.6.1.31). Genes: hisI (LV85_03485, A0A2W7QKM3)
  1-(5-phospho-beta-D-ribosyl)-5'-AMP + H2O = 1-(5-phospho-beta-D-ribosyl)-5-[(5-phospho-beta-D-ribosylamino)methylideneamino]imidazole-4-carboxamide [RHEA:20049]
  1-(5-phospho-beta-D-ribosyl)-ATP + H2O = 1-(5-phospho-beta-D-ribosyl)-5'-AMP + diphosphate + H(+) [RHEA:22828]
Step 4 of 9: 1-(5-phosphoribosyl)-5-[(5-phosphoribosylamino)methylideneamino]imidazole-4-carboxamide isomerase (EC 5.3.1.16). Genes: hisA (LV85_03487, A0A2W7QJZ2), hisA (LV85_00059, A0A2W7RRA3)
  1-(5-phospho-beta-D-ribosyl)-5-[(5-phospho-beta-D-ribosylamino)methylideneamino]imidazole-4-carboxamide = 5-[(5-phospho-1-deoxy-D-ribulos-1-ylimino)methylamino]-1-(5-phospho-beta-D-ribosyl)imidazole-4-carboxamide [RHEA:15469]
Step 5 of 9: imidazole glycerol-phosphate synthase (EC 4.3.2.10). Genes: hisF (LV85_03486, A0A2W7SDH4)
  5-[(5-phospho-1-deoxy-D-ribulos-1-ylimino)methylamino]-1-(5-phospho-beta-D-ribosyl)imidazole-4-carboxamide + L-glutamine = D-erythro-1-(imidazol-4-yl)glycerol 3-phosphate + 5-amino-1-(5-phospho-beta-D-ribosyl)imidazole-4-carboxamide + L-glutamate + H(+) [RHEA:24793]
Step 5 of 9: imidazole glycerol-phosphate synthase (EC 4.3.2.10); glutaminase (EC 3.5.1.2). Genes: hisH (LV85_03488, A0A2W7QJM9)
  5-[(5-phospho-1-deoxy-D-ribulos-1-ylimino)methylamino]-1-(5-phospho-beta-D-ribosyl)imidazole-4-carboxamide + L-glutamine = D-erythro-1-(imidazol-4-yl)glycerol 3-phosphate + 5-amino-1-(5-phospho-beta-D-ribosyl)imidazole-4-carboxamide + L-glutamate + H(+) [RHEA:24793]
  L-glutamine + H2O = L-glutamate + NH4(+) [RHEA:15889]
Step 6 of 9: imidazoleglycerol-phosphate dehydratase (EC 4.2.1.19); histidinol-phosphatase (EC 3.1.3.15). Genes: hisB (LV85_01143, A0A2W7RV64)
  D-erythro-1-(imidazol-4-yl)glycerol 3-phosphate = 3-(imidazol-4-yl)-2-oxopropyl phosphate + H2O [RHEA:11040]
  L-histidinol phosphate + H2O = L-histidinol + phosphate [RHEA:14465]
Step 7 of 9: histidinol-phosphate transaminase (EC 2.6.1.9). Genes: hisC (LV85_01144, A0A2W7R6L8)
  L-histidinol phosphate + 2-oxoglutarate = 3-(imidazol-4-yl)-2-oxopropyl phosphate + L-glutamate [RHEA:23744]
Step 9 of 9: histidinol dehydrogenase (EC 1.1.1.23). Genes: hisD (LV85_01145, A0A2W7RGW0)
  L-histidinol + 2 NAD(+) + H2O = L-histidine + 2 NADH + 3 H(+) [RHEA:20641]
